Porphyrin and chlorophyll metabolism in unclassified Clostridiales 4 (metagenomic species pangenome msp_0966)
Subsystem of Gut microbiome atlas model msp_0966, a genome-scale metabolic model of unclassified Clostridiales 4 (metagenomic species pangenome msp_0966). It holds 14 reactions.
The model file names no subsystems; reactions are grouped by the subsystem or pathway that their identifiers have in BiGG, VMH, KEGG or MetaCyc, so a group may be only a fragment of its pathway.

1. 5-Aminolevulinate hydro-lyase(adding 5-aminolevulinate and (rxn00029), EC 4.2.1.24
   2 5-Aminolevulinate => 2 H2O + H+ + Porphobilinogen  (cytosol)

2. Porphobilinogen ammonia-lyase (polymerizing) (rxn00060), EC 2.5.1.61, 4.3.1.8
   H2O + 4 Porphobilinogen => 4 NH3 + Hydroxymethylbilane  (cytosol)

3. Hydroxymethylbilane hydro-lyase(cyclizing) (rxn02264), EC 4.2.1.75
   Hydroxymethylbilane <=> H2O + UroporphyrinogenIII  (cytosol)

4. Uroporphyrinogen-III carboxy-lyase (rxn02288), EC 4.1.1.37
   4 H+ + UroporphyrinogenIII <=> 4 CO2 + CoproporphyrinogenIII  (cytosol)

5. coproporphyrinogen-III:S-adenosyl-L-methionine (rxn04704), EC 1.3.99.22
   2 S-Adenosyl-L-methionine + CoproporphyrinogenIII <=> 2 CO2 + 2 L-Methionine + ProtoporphyrinogenIX + 2 5'-Deoxyadenosine  (cytosol)

6. Fe(II):oxygen oxidoreductase (rxn00056), EC 1.16.3.1
   O2 + 4 H+ + 4 Fe2+ => 2 H2O + 4 fe3  (cytosol)

7. Protoporphyrin ferro-lyase (rxn00224), EC 4.99.1.1
   Protoporphyrin + Fe2+ => Heme + 2 H+  (cytosol)

8. (S)-4-Amino-5-oxopentanoate 4,5-aminomutase (rxn01629), EC 5.4.3.8
   5-Aminolevulinate <=> L-Glutamate1-semialdehyde  (cytosol)

9. L-glutamate-semialdehyde: NADP+ (rxn06591), EC 1.2.1.70
   NADPH + H+ + L-Glutamyl-tRNA-Glu <=> NADP + L-Glutamate1-semialdehyde + tRNA-Glu  (cytosol)

10. L-Glutamate:tRNA(Glu) ligase (AMP-forming) (rxn06937), EC 6.1.1.17, 6.1.1.24
   ATP + L-Glutamate + H+ + tRNA-Glu => PPi + AMP + L-Glutamyl-tRNA-Glu  (cytosol)

11. Uroporphyrinogen I carboxy-lyase (rxn03384), EC 4.1.1.37
   4 H+ + UroporphyrinogenI <=> 4 CO2 + CoproporphyrinogenI  (cytosol)

12. adenosylcobyric acid:(R)-1-aminopropan-2-ol ligase (ADP-forming) (rxn05054), EC 6.3.1.10
   ADP + Phosphate + H+ + Adenosyl cobinamide => ATP + 1-Aminopropan-2-ol + Adenosylcobyric acid  (cytosol)

13. adenosylcobyric acid:(R)-1-aminopropan-2-yl phosphate ligase (rxn04384), EC 6.3.1.10
   ATP + (R)-1-Aminopropan-2-yl phosphate + Adenosylcobyric acid <=> ADP + Phosphate + 2 H+ + Adenosyl cobinamide phosphate  (cytosol)

14. rxn07587, EC 2.1.1.195
   S-Adenosyl-homocysteine + H+ + Cobalt-precorrin 6 => S-Adenosyl-L-methionine + Cobalt-precorrin 5B  (cytosol)